Pantothenate and CoA biosynthesis in Cryptosporidium hominis TU502
Subsystem of Path2Models BMID000000141970, a genome-scale metabolic model of Cryptosporidium hominis TU502. It holds 2 reactions and 2 genes.
The model assigns no subsystems; reactions are grouped by the KEGG pathway of their KEGG reaction, so a group may be only a fragment of its pathway. Arrows are two-way because the pipeline did not curate directions.

reaction | equation | compartment | EC | gene rule | PMID
ATP:dephospho-CoA 3'-phosphotransferase | H(+) + CoA + ADP ⇌ ATP + 3'-dephospho-CoA(2-) | intracellular | 2.7.1.24 | Chro.20045 [Chro_20045] | -
CoA:apo-[acyl-carrier-protein] pantetheinephosphotransferase | CoA + apo-[acyl-carrier protein] ⇌ adenosine 3',5'-bisphosphate + holo-[acyl-carrier protein] | intracellular | 2.7.8.-, 2.7.8.7 | Chro.80544 [Chro_80544] | -